Selenocompound metabolism - Erysipelothrix larvae
KEGG pathway erl00450
Organism: Erysipelothrix larvae (Prokaryotes > Bacteria > other Bacillota > Erysipelothrix)
The steps and any description are KEGG's general ones. This genome's genes are matched to them by orthology.
Class: Metabolism > Metabolism of other amino acids

## Reactions
* L-Selenocysteine => L-Alanine + Hydrogen selenide. L-Selenocysteine + Reduced acceptor <=> Hydrogen selenide + L-Alanine + Acceptor (R03599, EC 4.4.1.16). Catalysed by cysteine desulfurase / selenocysteine lyase: AOC36_05895.
* L-Seryl-tRNA(Sec) + Selenophosphoric acid => L-Selenocysteinyl-tRNA(Sec). L-Seryl-tRNA(Sec) + Selenophosphoric acid <=> L-Selenocysteinyl-tRNA(Sec) + Orthophosphate (R08219, EC 2.9.1.1). Catalysed by L-seryl-tRNA(Ser) seleniumtransferase: AOC36_07550, AOC36_11530.
* L-Selenocystathionine => Selenohomocysteine. L-Selenocystathionine + H2O <=> Selenohomocysteine + Ammonia + Pyruvate (R04941, EC 4.4.1.13). Catalysed by cysteine-S-conjugate beta-lyase: AOC36_02855, AOC36_03025, AOC36_06405.
* L-Selenomethionine => Selenomethionyl-tRNA(Met). ATP + L-Selenomethionine + tRNA(Met) <=> AMP + Diphosphate + Selenomethionyl-tRNA(Met) (R04773, EC 6.1.1.10). Catalysed by methionyl-tRNA synthetase: AOC36_11405.
* Selenite => Hydrogen selenide. Hydrogen selenide + 3 NADP+ + 3 H2O <=> Selenite + 3 NADPH + 5 H+ (R03596, EC 1.8.1.9). Catalysed by thioredoxin reductase (NADPH): AOC36_00595, AOC36_02775.
* Methylselenic acid => Methaneselenol. 2 NADPH + 2 H+ + Methylselenic acid <=> 2 NADP+ + 2 H2O + Methaneselenol (R09372, EC 1.8.1.9). Catalysed by thioredoxin reductase (NADPH): AOC36_00595, AOC36_02775.
